One subsystem of Gut microbiome atlas model msp_0424, a genome-scale metabolic model of unclassified Christensenellaceae-Catabacteriaceae (metagenomic species pangenome msp_0424): 11 reactions.
The model file names no subsystems; reactions are grouped by the subsystem or pathway that their identifiers have in BiGG, VMH, KEGG or MetaCyc, so a group may be only a fragment of its pathway.

- NADH + H+ + Glycerone-phosphate => NAD + Glycerol-3-phosphate in the cytosol. sn-Glycerol-3-phosphate:NAD+ 2-oxidoreductase (EC 1.1.1.8, 1.1.1.94, 1.1.1.261), no gene assigned.
- Glycerol-3-phosphate + CDP-diacylglycerol => CMP + Phosphatidylglycerophosphate in the cytosol. CDPdiacylglycerol:sn-glycerol-3-phosphate 3-phosphatidyltransferase (EC 2.7.8.5), no gene assigned.
- H2O + Phosphatidylglycerophosphate => Phosphate + H+ + Phosphatidylglycerol in the cytosol. Phosphatidylglycerophosphate phosphohydrolase (EC 3.1.3.27), no gene assigned.
- CDP-diacylglycerol + Phosphatidylglycerol => CMP + Cardiolipin in the cytosol. rxn06081 (EC 2.7.8.-), no gene assigned.
- 2 Phosphatidylglycerol <=> Glycerol + Cardiolipin in the cytosol. cardiolipin synthase (EC 2.7.8.-), no gene assigned.
- NADPH + H+ + Glycerone-phosphate => NADP + Glycerol-3-phosphate in the cytosol. sn-Glycerol-3-phosphate:NADP+ 2-oxidoreductase (EC 1.1.1.261, 1.1.1.94), no gene assigned.
- H2O + Glycerophosphocholine => Glycerol-3-phosphate + Choline in the cytosol. sn-Glycero-3-phosphocholine glycerophosphohydrolase (EC 3.1.4.2, 3.1.4.46), no gene assigned.
- H2O + Glycerophosphoethanolamine => Glycerol-3-phosphate + Aminoethanol in the cytosol. sn-Glycero-3-phosphoethanolamine glycerophosphohydrolase (EC 3.1.4.2, 3.1.4.46), no gene assigned.
- Aminoethanol => NH3 + Acetaldehyde in the cytosol. Ethanolamine ammonia-lyase (EC 4.3.1.7), no gene assigned.
- CTP + 1,2-diacyl-sn-glycerol 3-phosphate <=> PPi + CDP-diacylglycerol in the cytosol. CTP:phosphatidate cytidyltransferase (EC 2.7.7.41), no gene assigned.
- H+ + ps_BS => CO2 + Phosphatidylethanolamine in the cytosol. Phsophatidyl-L-serine carboxy-lyase (EC 4.1.1.65), no gene assigned.

Subsystem: Glycerophospholipid metabolism